# Terpenoid backbone biosynthesis - Laribacter hongkongensis
KEGG pathway lhk00900
Organism: Laribacter hongkongensis (Prokaryotes > Bacteria > Betaproteobacteria > Laribacter)
Derived from the reference map by orthology, which does not show that the pathway is active here.
Class: Metabolism > Metabolism of terpenoids and polyketides

Terpenoids, also known as isoprenoids, are a large class of natural products consisting of isoprene (C5) units. There are two biosynthetic pathways, the mevalonate pathway and the non-mevalonate pathway or the MEP/DOXP pathway, for the terpenoid building blocks: isopentenyl diphosphate (IPP) and dimethylallyl diphosphate (DMAPP). The action of prenyltransferases then generates higher-order building blocks: geranyl diphosphate (GPP), farsenyl diphosphate (FPP), and geranylgeranyl diphosphate (GGPP), which are the precursors of monoterpenoids (C10), sesquiterpenoids (C15), and diterpenoids (C20), respectively. Condensation of these building blocks gives rise to the precursors of sterols (C30) and carotenoids (C40). The MEP/DOXP pathway is absent in higher animals and fungi, but in green plants the MEP/DOXP and mevalonate pathways co-exist in separate cellular compartments. The MEP/DOXP pathway, operating in the plastids, is responsible for the formation of essential oil monoterpenes and linalyl acetate, some sesquiterpenes, diterpenes, and carotenoids and phytol. The mevalonate pathway, operating in the cytosol, gives rise to triterpenes, sterols, and most sesquiterpenes.

[C5 isoprenoid biosynthesis, non-mevalonate pathway (module M00096, partly present)]
1) D-Glyceraldehyde 3-phosphate + Pyruvate <=> 1-Deoxy-D-xylulose 5-phosphate. Pyruvate + D-Glyceraldehyde 3-phosphate <=> 1-Deoxy-D-xylulose 5-phosphate + CO2 (R05636, EC 2.2.1.7). Catalysed by 1-deoxy-D-xylulose-5-phosphate synthase: dxs (LHK_02324).
2) 1-Deoxy-D-xylulose 5-phosphate => 2-C-Methyl-D-erythritol 4-phosphate. 2-C-Methyl-D-erythritol 4-phosphate + NADP+ <=> 1-Deoxy-D-xylulose 5-phosphate + NADPH + H+ (R05688, EC 1.1.1.267). Catalysed by 1-deoxy-D-xylulose-5-phosphate reductoisomerase: dxr (LHK_02068).
3) 2-C-Methyl-D-erythritol 4-phosphate => 4-(Cytidine 5'-diphospho)-2-C-methyl-D-erythritol. 2-C-Methyl-D-erythritol 4-phosphate + CTP <=> 4-(Cytidine 5'-diphospho)-2-C-methyl-D-erythritol + Diphosphate (R05633, EC 2.7.7.60). Catalysed by 2-C-methyl-D-erythritol 4-phosphate cytidylyltransferase: ispD (LHK_00882).
4) 4-(Cytidine 5'-diphospho)-2-C-methyl-D-erythritol => 2-Phospho-4-(cytidine 5'-diphospho)-2-C-methyl-D-erythritol. 4-(Cytidine 5'-diphospho)-2-C-methyl-D-erythritol + ATP <=> 2-Phospho-4-(cytidine 5'-diphospho)-2-C-methyl-D-erythritol + ADP (R05634, EC 2.7.1.148). Catalysed by 4-diphosphocytidyl-2-C-methyl-D-erythritol kinase: ispE (LHK_00313).
5) 2-Phospho-4-(cytidine 5'-diphospho)-2-C-methyl-D-erythritol => 2-C-Methyl-D-erythritol 2,4-cyclodiphosphate. 2-Phospho-4-(cytidine 5'-diphospho)-2-C-methyl-D-erythritol <=> 2-C-Methyl-D-erythritol 2,4-cyclodiphosphate + CMP (R05637, EC 4.6.1.12). Catalysed by 2-C-methyl-D-erythritol 2,4-cyclodiphosphate synthase: LHK_00883.
6) 2-C-Methyl-D-erythritol 2,4-cyclodiphosphate => 1-Hydroxy-2-methyl-2-butenyl 4-diphosphate. 2-C-Methyl-D-erythritol 2,4-cyclodiphosphate + 2 Reduced ferredoxin <=> 1-Hydroxy-2-methyl-2-butenyl 4-diphosphate + H2O + 2 Oxidized ferredoxin (R08689, EC 1.17.7.1). Catalysed by (E)-4-hydroxy-3-methylbut-2-enyl-diphosphate synthase: ispG (LHK_00685). Alternatively: 1-Hydroxy-2-methyl-2-butenyl 4-diphosphate + H2O + Oxidized flavodoxin <=> 2-C-Methyl-D-erythritol 2,4-cyclodiphosphate + Reduced flavodoxin (R10859, EC 1.17.7.3). Catalysed by (E)-4-hydroxy-3-methylbut-2-enyl-diphosphate synthase: ispG.
7) 1-Hydroxy-2-methyl-2-butenyl 4-diphosphate => Isopentenyl diphosphate. 1-Hydroxy-2-methyl-2-butenyl 4-diphosphate + 2 Reduced ferredoxin + 2 H+ <=> Isopentenyl diphosphate + 2 Oxidized ferredoxin + H2O (R05884, EC 1.17.7.4). Catalysed by 4-hydroxy-3-methylbut-2-en-1-yl diphosphate reductase: ispH (LHK_00616).
8) Isopentenyl diphosphate <=> Dimethylallyl diphosphate. Reaction R01123. No gene is listed for this step.

[C10-C20 isoprenoid biosynthesis, bacteria (module M00364, partly present)]
1) Dimethylallyl diphosphate + Isopentenyl diphosphate => Geranyl diphosphate. Dimethylallyl diphosphate + Isopentenyl diphosphate <=> Diphosphate + Geranyl diphosphate (R01658, EC 2.5.1.1). Catalysed by farnesyl diphosphate synthase: ispA (LHK_02323).
2) Geranyl diphosphate + Isopentenyl diphosphate => trans,trans-Farnesyl diphosphate. Geranyl diphosphate + Isopentenyl diphosphate <=> Diphosphate + trans,trans-Farnesyl diphosphate (R02003, EC 2.5.1.10). Catalysed by farnesyl diphosphate synthase: ispA.
3) trans,trans-Farnesyl diphosphate + Isopentenyl diphosphate => Geranylgeranyl diphosphate. Reaction R02061. No gene is listed for this step.

[Further reactions]
* Acetyl-CoA <=> Acetoacetyl-CoA. 2 Acetyl-CoA <=> CoA + Acetoacetyl-CoA (R00238, EC 2.3.1.9). Catalysed by acetyl-CoA C-acetyltransferase: thiL (LHK_01112), LHK_00206.
* trans-Anhydromevalonate 5-phosphate => Isopentenyl phosphate. trans-Anhydromevalonate 5-phosphate <=> Isopentenyl phosphate + CO2 (R12895, EC 4.1.1.126). Catalysed by flavin prenyltransferase: LHK_02032.
* 1-Hydroxy-2-methyl-2-butenyl 4-diphosphate => Dimethylallyl diphosphate. Dimethylallyl diphosphate + 2 Oxidized ferredoxin + H2O <=> 1-Hydroxy-2-methyl-2-butenyl 4-diphosphate + 2 Reduced ferredoxin + 2 H+ (R08210, EC 1.17.7.4). Catalysed by 4-hydroxy-3-methylbut-2-en-1-yl diphosphate reductase: ispH.
* trans,trans-Farnesyl diphosphate => di-trans,poly-cis-Undecaprenyl diphosphate. trans,trans-Farnesyl diphosphate + 8 Isopentenyl diphosphate <=> di-trans,poly-cis-Undecaprenyl diphosphate + 8 Diphosphate (R06447, EC 2.5.1.31). Catalysed by undecaprenyl diphosphate synthase: uppS (LHK_02070).
* trans,trans-Farnesyl diphosphate => all-trans-Octaprenyl diphosphate. trans,trans-Farnesyl diphosphate + 5 Isopentenyl diphosphate <=> all-trans-Octaprenyl diphosphate + 5 Diphosphate (R09248, EC 2.5.1.90). Catalysed by octaprenyl-diphosphate synthase: ispB (LHK_02966).
* S-Farnesyl protein => Protein C-terminal S-farnesyl-L-cysteine. S-Farnesyl protein + H2O <=> Protein C-terminal S-farnesyl-L-cysteine + Peptide (R09845, EC 3.4.24.84). Catalysed by STE24 endopeptidase: LHK_01382.

[Compounds on the reference map, across all species]
Pyruvate; Acetyl-CoA; D-Glyceraldehyde 3-phosphate; Isopentenyl diphosphate; Dimethylallyl diphosphate; Acetoacetyl-CoA; Geranyl diphosphate; Geranylgeranyl diphosphate; (S)-3-Hydroxy-3-methylglutaryl-CoA; (R)-Mevalonate; trans,trans-Farnesyl diphosphate; (R)-5-Phosphomevalonate; (2E,6E)-Farnesol; (R)-5-Diphosphomevalonate; all-trans-Hexaprenyl diphosphate; cis-1,4-Polyisoprene; 2-trans,6-trans-Farnesal; all-trans-Nonaprenyl diphosphate; all-trans-Octaprenyl diphosphate; all-trans-Heptaprenyl diphosphate; Protein C-terminal S-farnesyl-L-cysteine; di-trans,poly-cis-Undecaprenyl diphosphate; Protein C-terminal S-farnesyl-L-cysteine methyl ester; Phytyl diphosphate; ditrans,polycis-Polyprenyl diphosphate; Polyprenol; 2-C-Methyl-D-erythritol 4-phosphate; 4-(Cytidine 5'-diphospho)-2-C-methyl-D-erythritol; 2-Phospho-4-(cytidine 5'-diphospho)-2-C-methyl-D-erythritol; 1-Deoxy-D-xylulose 5-phosphate; 2-C-Methyl-D-erythritol 2,4-cyclodiphosphate; 1-Hydroxy-2-methyl-2-butenyl 4-diphosphate; Isoprene; 2-cis,6-trans-Farnesyl diphosphate; all-trans-Decaprenyl diphosphate; trans,octacis-Decaprenyl diphosphate; Farnesylcysteine; 2-cis,6-cis-Farnesyl diphosphate; tritrans,heptacis-Undecaprenyl diphosphate; trans,polycis-Polyprenyl diphosphate; S-Farnesyl protein; trans,trans-Farnesyl phosphate; Isopentenyl phosphate; (R)-Mevalonate 3-phosphate; (R)-Mevalonate 3,5-bisphosphate; trans-Anhydromevalonate 5-phosphate

[Related pathways]
* Glycolysis / Gluconeogenesis; Ubiquinone and other terpenoid-quinone biosynthesis; Cysteine and methionine metabolism; Carotenoid biosynthesis
